Adam8
Organism: Mus musculus (translated from human by orthology)
Evidence: text mining, prediction, high-throughput screens or automatic expansion of pathway diagrams; not curated as such by hand
Identifier: Q05910
Protein name: Disintegrin and metalloproteinase domain-containing protein 8

Text-mined or predicted regulation:
1. Transcription factors without a cited paper, each regulates transcription of Adam8: Cebpa, Ctcf, E2f4, Esr1, Ets1, Hnf4a, Tfap2c [PAZAR, DoRothEA confidence D]; E2f1 [RegNetwork, TRED, DoRothEA confidence D]; Maf, Pax5, Zeb1, Znf207 [ReMap, DoRothEA confidence D]; Snai2, Zbtb7a [HOCOMOCO, ReMap, DoRothEA confidence C]